EMBL GEMs Ignavibacterium album JCM 16511: Fatty acid synthesis
Organism: Ignavibacterium album JCM 16511
3 reactions and 2 genes.
The model file names no subsystems; reactions are grouped by the subsystem or pathway that their identifiers have in BiGG, VMH, KEGG or MetaCyc, so a group may be only a fragment of its pathway.

1. B-ketoacyl synthetase (octadecanoate), EC 2.3.1.41
   Acetyl-CoA + 23 H+ + 8 Malonyl-CoA + 16 NADPH -> 8 CO2 + 9 CoA + 7 H2O + 16 NADP+ + Octadecanoate (n-C18:0)  (cytosol)
   Genes: WP_014560842.1 and WP_014560847.1

2. B-ketoacyl synthetase (n-C18:1)
   Acetyl-CoA + 22 H+ + 8 Malonyl-CoA + 15 NADPH -> 8 CO2 + 9 CoA + 7 H2O + 15 NADP+ + Octadecenoate (n-C18:1)  (cytosol)
   Genes: WP_014560842.1 and WP_014560847.1

3. B-ketoacyl synthetase (n-C16:1)
   Acetyl-CoA + 19 H+ + 7 Malonyl-CoA + 13 NADPH -> 7 CO2 + 8 CoA + 6 H2O + Hexadecenoate (n-C16:1) + 13 NADP+  (cytosol)
   Genes: WP_014560842.1 and WP_014560847.1